Organism: Bhargavaea cecembensis DSE10. Proteins placed by automatic annotation (unreviewed entries).

Other members. Genes: efp (C772_01197, M7P829)

Pathway: polypeptide chain elongation (protein biosynthesis) in Bhargavaea cecembensis DSE10.
